Carbamoyl phosphate degradation in Vagococcus carniphilus

Class: Metabolic intermediate metabolism. Proteins placed by automatic annotation (unreviewed entries).

Sub-pathway: CO(2) and NH(3) from carbamoyl phosphate
Step 1 of 1: carbamate kinase (EC 2.7.2.2). Genes: CBF28_02720 (A0A430B809)
  hydrogencarbonate + NH4(+) + ATP = carbamoyl phosphate + ADP + H2O + H(+) [RHEA:10152]
